S-adenosyl-L-methionine biosynthesis in Microbacterium marinum

Class: Amino-acid biosynthesis. Proteins placed by automatic annotation (unreviewed entries).

Sub-pathway: S-adenosyl-L-methionine from L-methionine
Step 1 of 1: methionine adenosyltransferase (EC 2.5.1.6). Genes: metK (BKA24_002012, A0A7W7BR57)
  L-methionine + ATP + H2O = S-adenosyl-L-methionine + phosphate + diphosphate [RHEA:21080]
